Organism: Schrenkiella parvula
Source: MapMan bin assignment (PLAZA 5.0)

Genes assigned to this bin (61):
Sp1g01780, Sp1g04180, Sp1g10200, Sp1g20660, Sp1g40320, Sp1g40330, Sp2g05530, Sp2g05750, Sp2g06290, Sp2g12230, Sp2g17730, Sp2g19530, Sp2g20990, Sp2g21180, Sp2g24890, Sp2g27700, Sp3g04490, Sp3g04500, Sp3g05790, Sp3g09030, Sp3g09040, Sp3g12560, Sp3g12590, Sp3g12600, Sp3g15290,
Sp3g21810, Sp4g00770, Sp4g07280, Sp4g07300, Sp4g18990, Sp4g25180, Sp4g27260, Sp4g29030, Sp4g29250, Sp4g29490, Sp5g01210, Sp5g02520, Sp5g03980, Sp5g12850, Sp5g14490, Sp5g17880, Sp6g00250, Sp6g02190, Sp6g02200, Sp6g02210, Sp6g13650, Sp6g13660, Sp6g15510, Sp6g17510, Sp6g23670,
Sp6g24660, Sp6g33640, Sp6g35440, Sp6g35450, Sp6g35460, Sp6g37830, Sp6g37840, Sp7g14480, Sp7g30960, Sp7g30970, SpUn0031_0060

MapMan bin: Cell wall organisation > pectin > homogalacturonan > modification and degradation > pectin methylesterase
Identifier: 21.3.1.2.1
Parent bin: Cell wall organisation > pectin > homogalacturonan > modification and degradation
